Quorum sensing - Nitratireductor rhodophyticola
KEGG pathway nrh02024
Organism: Nitratireductor rhodophyticola (Prokaryotes > Bacteria > Alphaproteobacteria > Nitratireductor)
Derived from the reference map by orthology, which does not show that the pathway is active here.
Class: Cellular Processes > Cellular community - prokaryotes

Interactions and regulation (reference wiring, genes placed by orthology)
T8J41_13420 [qseC] activates T8J41_13415 [qseB] by phosphorylation.
T8J41_20835 [traR] induces expression of trbB group (trbB, trbJ, trbL, trbG, trbH, trbI, T8J41_20885 [trbC], T8J41_20880 [trbD], T8J41_20875 [trbE], T8J41_20855 [trbF]).
T8J41_20830 [traM] inhibits T8J41_20835 [traR].
T8J41_20835 [traR] induces expression of T8J41_20830 [traM].
T8J41_05200 [crp] induces expression of T8J41_03775 [zur].

Genes
hfq (T8J41_16040): RNA chaperone Hfq [K03666]
T8J41_14730: 3-deoxy-7-phosphoheptulonate synthase class II [K01626; EC 2.5.1.54]
T8J41_13125: PhzF family phenazine biosynthesis protein [K06998; EC 5.3.3.17]
T8J41_13420: ATP-binding protein [K07645; EC 2.7.13.3]
T8J41_13415: response regulator [K07666]
T8J41_03240: LuxR C-terminal-related transcriptional regulator [K18098]
T8J41_20835: autoinducer binding domain-containing protein [K19732]
trbB (T8J41_20890): P-type conjugative transfer ATPase TrbB [K20527; EC 7.4.2.8]
T8J41_20885: TrbC/VirB2 family protein [K20528]
T8J41_20880: conjugal transfer protein TrbD [K20529]
T8J41_20875: conjugal transfer protein TrbE [K20530; EC 7.4.2.8]
trbJ (T8J41_20870): P-type conjugative transfer protein TrbJ [K20266]
trbL (T8J41_20860): P-type conjugative transfer protein TrbL [K07344]
T8J41_20855: conjugal transfer protein TrbF [K20531]
trbG (T8J41_20850): P-type conjugative transfer protein TrbG [K20532]
trbH (T8J41_20845): conjugal transfer protein TrbH [K20267]
trbI (T8J41_20840): IncP-type conjugal transfer protein TrbI [K20533]
T8J41_20830: transcriptional repressor TraM [K20272]
T8J41_00565: ABC transporter substrate-binding protein [K02055]
T8J41_09465: extracellular solute-binding protein [K02055]
T8J41_09795: polyamine ABC transporter substrate-binding protein [K02055]
T8J41_00555: ABC transporter permease [K02053]
T8J41_09805: ABC transporter permease [K02053]
T8J41_00560: ABC transporter permease [K02054]
T8J41_09800: ABC transporter permease [K02054]
T8J41_00550: ABC transporter ATP-binding protein [K02052]
T8J41_09810: ABC transporter ATP-binding protein [K02052]
T8J41_02320: ABC transporter substrate-binding protein [K01999]
T8J41_02445: ABC transporter substrate-binding protein [K01999]
T8J41_02560: ABC transporter substrate-binding protein [K01999]
T8J41_06375: ABC transporter substrate-binding protein [K01999]
T8J41_08165: branched-chain amino acid ABC transporter substrate-binding protein [K01999]
T8J41_08865: ABC transporter substrate-binding protein [K01999]
T8J41_09925: amino acid ABC transporter substrate-binding protein [K01999]
T8J41_10305: ABC transporter substrate-binding protein [K01999]
T8J41_16960: branched-chain amino acid ABC transporter substrate-binding protein [K01999]
T8J41_02315: branched-chain amino acid ABC transporter permease [K01997]
T8J41_02435: branched-chain amino acid ABC transporter permease [K01997]
T8J41_02545: branched-chain amino acid ABC transporter permease [K01997]
T8J41_06370: branched-chain amino acid ABC transporter permease [K01997]
T8J41_08140: branched-chain amino acid ABC transporter permease LivH [K01997]
T8J41_08870: branched-chain amino acid ABC transporter permease [K01997]
T8J41_09940: branched-chain amino acid ABC transporter permease [K01997]
T8J41_10295: branched-chain amino acid ABC transporter permease [K01997]
T8J41_02310: branched-chain amino acid ABC transporter permease [K01998]
T8J41_02450: branched-chain amino acid ABC transporter ATP-binding protein/permease [K01995]
T8J41_02540: branched-chain amino acid ABC transporter permease [K01998]
T8J41_06365: branched-chain amino acid ABC transporter permease [K01998]
livM (T8J41_08145): high-affinity branched-chain amino acid ABC transporter permease LivM [K01998]
T8J41_08875: branched-chain amino acid ABC transporter permease [K01998]
T8J41_09945: branched-chain amino acid ABC transporter permease [K01998]
T8J41_10300: branched-chain amino acid ABC transporter permease [K01998]
T8J41_02305: ABC transporter ATP-binding protein [K01995]
T8J41_02555: ABC transporter ATP-binding protein [K01995]
T8J41_06360: ABC transporter ATP-binding protein [K01995]
T8J41_08150: ATP-binding cassette domain-containing protein [K01995]
T8J41_08880: ABC transporter ATP-binding protein [K01995]
T8J41_09935: ABC transporter ATP-binding protein [K01995]
T8J41_10290: ABC transporter ATP-binding protein [K01995]
T8J41_02300: ABC transporter ATP-binding protein [K01996]
T8J41_02440: ABC transporter ATP-binding protein [K01996]
T8J41_02550: ABC transporter ATP-binding protein [K01996]
T8J41_06355: ABC transporter ATP-binding protein [K01996]
T8J41_08155: ABC transporter ATP-binding protein [K01996]
T8J41_08885: ABC transporter ATP-binding protein [K01996]
T8J41_09930: ABC transporter ATP-binding protein [K01996]
T8J41_10310: ABC transporter ATP-binding protein [K01996]
T8J41_05115: long-chain-fatty-acid--CoA ligase [K01897; EC 6.2.1.3]
T8J41_10285: AMP-binding protein [K01897; EC 6.2.1.3]
T8J41_05200: Crp/Fnr family transcriptional regulator [K10914]
T8J41_03775: Fur family transcriptional regulator [K09823]
ribD (T8J41_17655): bifunctional diaminohydroxyphosphoribosylaminopyrimidine deaminase/5-amino-6-(5-phosphoribosylamino)uracil reductase RibD [K11752; EC 3.5.4.26, 1.1.1.193]
T8J41_20825: acyl-homoserine-lactone synthase [K22968; EC 2.3.1.184]
T8J41_05195: peptide ABC transporter substrate-binding protein [K15580]
oppB (T8J41_05190): oligopeptide ABC transporter permease OppB [K15581]
T8J41_05185: ABC transporter permease subunit [K15582]
T8J41_05180: ABC transporter ATP-binding protein [K10823]
T8J41_00810: ABC transporter substrate-binding protein [K02035]
T8J41_02590: ABC transporter substrate-binding protein [K02035]
T8J41_02620: ABC transporter substrate-binding protein [K02035]
T8J41_03030: ABC transporter substrate-binding protein [K02035]
T8J41_03835: ABC transporter substrate-binding protein [K02035]
T8J41_03880: ABC transporter substrate-binding protein [K02035]
T8J41_04585: ABC transporter substrate-binding protein [K02035]
T8J41_05005: ABC transporter substrate-binding protein [K02035]
T8J41_06895: ABC transporter substrate-binding protein [K02035]
T8J41_09960: ABC transporter substrate-binding protein [K02035]
T8J41_11125: ABC transporter substrate-binding protein [K02035]
T8J41_12365: ABC transporter substrate-binding protein [K02035]
T8J41_15735: extracellular solute-binding protein [K02035]
T8J41_16510: ABC transporter substrate-binding protein [K02035]
T8J41_16810: ABC transporter substrate-binding protein [K02035]
T8J41_21720: ABC transporter substrate-binding protein [K02035]
T8J41_21880: ABC transporter substrate-binding protein [K02035]
T8J41_22245: ABC transporter substrate-binding protein [K02035]
T8J41_09245: ABC transporter substrate-binding protein [K02035]
T8J41_00805: ABC transporter permease [K02033]
T8J41_02585: ABC transporter permease [K02033]
T8J41_02615: ABC transporter permease [K02033]
T8J41_03035: ABC transporter permease [K02033]
T8J41_03830: ABC transporter permease [K02033]
T8J41_03870: ABC transporter permease [K02033]
T8J41_04590: ABC transporter permease [K02033]
T8J41_05000: ABC transporter permease [K02033]
T8J41_06925: ABC transporter permease [K02033]
T8J41_09965: ABC transporter permease [K02033]
T8J41_11130: ABC transporter permease [K02033]
T8J41_12370: ABC transporter permease [K02033]
T8J41_16505: ABC transporter permease [K02033]
T8J41_16815: ABC transporter permease [K02033]
T8J41_21715: ABC transporter permease [K02033]
T8J41_21875: ABC transporter permease [K02033]
T8J41_22250: ABC transporter permease [K02033]
T8J41_09250: ABC transporter permease [K02033]
T8J41_00800: ABC transporter permease [K02034]
T8J41_02580: ABC transporter permease [K02034]
T8J41_02610: ABC transporter permease [K02034]
T8J41_03040: ABC transporter permease [K02034]
T8J41_03865: ABC transporter permease [K02034]
T8J41_04595: ABC transporter permease [K02034]
T8J41_04995: ABC transporter permease [K02034]
T8J41_06920: ABC transporter permease [K02034]
T8J41_09255: ABC transporter permease [K02034]
T8J41_09970: ABC transporter permease [K02034]
T8J41_11135: ABC transporter permease [K02034]
T8J41_12375: ABC transporter permease [K02034]
T8J41_16500: dipeptide/oligopeptide/nickel ABC transporter permease/ATP-binding protein [K02031]
T8J41_16820: ABC transporter permease [K02034]
T8J41_21710: ABC transporter permease [K02034]
T8J41_21870: ABC transporter permease [K02034]
T8J41_22255: ABC transporter permease [K02034]
T8J41_00795: ABC transporter ATP-binding protein [K02031]
T8J41_02595: ABC transporter ATP-binding protein [K02031]
T8J41_02630: ABC transporter ATP-binding protein [K02031]
T8J41_03045: ABC transporter ATP-binding protein [K02031]
T8J41_03820: ABC transporter ATP-binding protein [K02031]
T8J41_03860: ABC transporter ATP-binding protein [K02031]
T8J41_04600: ABC transporter ATP-binding protein [K02031]
T8J41_04990: ABC transporter ATP-binding protein [K02031]
T8J41_06915: ABC transporter ATP-binding protein [K02031]
T8J41_09260: ABC transporter ATP-binding protein [K02031]
T8J41_11140: ABC transporter ATP-binding protein [K02031]
T8J41_12380: dipeptide ABC transporter ATP-binding protein [K02031]
T8J41_16825: dipeptide ABC transporter ATP-binding protein [K02031]
T8J41_21705: ABC transporter ATP-binding protein [K02031]
T8J41_21865: ABC transporter ATP-binding protein [K02031]
T8J41_22260: ABC transporter ATP-binding protein [K02031]
T8J41_03815: ABC transporter ATP-binding protein [K02032]
T8J41_04605: ATP-binding cassette domain-containing protein [K02032]
T8J41_09980: ATP-binding cassette domain-containing protein [K02032]
T8J41_22265: ABC transporter ATP-binding protein [K02032]
yidC (T8J41_01440): membrane protein insertase YidC [K03217]
secDF (T8J41_14240): protein translocase subunit SecDF [K12257]
secE (T8J41_15190): preprotein translocase subunit SecE [K03073]
secG (T8J41_16160): preprotein translocase subunit SecG [K03075]
secY (T8J41_15365): preprotein translocase subunit SecY [K03076]
yajC (T8J41_14235): preprotein translocase subunit YajC [K03210]
secA (T8J41_09170): preprotein translocase subunit SecA [K03070; EC 7.4.2.8]
ftsY (T8J41_08390): signal recognition particle-docking protein FtsY [K03110]
secB (T8J41_06100): protein-export chaperone SecB [K03071]
ffh (T8J41_06220): signal recognition particle protein [K03106; EC 3.6.5.4]
